Ubiquinone and other terpenoid-quinone biosynthesis - Halorussus limi
KEGG pathway halx00130
Organism: Halorussus limi (Prokaryotes > Archaea > Methanobacteriota > Halorussus)
Derived from the reference map by orthology, which does not show that the pathway is active here.
Class: Metabolism > Metabolism of cofactors and vitamins

Ubiquinone (UQ), also called coenzyme Q, and plastoquinone (PQ) are electron carriers in oxidative phosphorylation and photosynthesis, respectively. The quinoid nucleus of ubiquinone is derived from the shikimate pathway; 4-hydroxybenzoate is directly formed from chorismate in bacteria, while it can be formed from either chorismate or tyrosine in yeast. The following biosynthesis of terpenoid moiety involves reactions of prenylation, decarboxylation, and three hydroxylations alternating with three methylations. The order of these reactions are somewhat different between bacteria and yeast. Phylloquinone (vitamin K1), menaquinone (vitamin K2), and tocopherol (vitamin E) are fat-soluble vitamins. Phylloquinone is a compound present in all photosynthetic plants serving as a cofactor for photosystem I-mediated electron transport. Menaquinone is an obligatory component of the electron-transfer pathway in bacteria.

## Menaquinone biosynthesis, chorismate (+ polyprenyl-PP) => menaquinol (module M00116, partly present)
Step 1: Chorismate <=> Isochorismate (R01717, EC 5.4.4.2). Catalysed by menaquinone-specific isochorismate synthase: M0R89_14935.
Step 2: Isochorismate => 2-Succinyl-5-enolpyruvyl-6-hydroxy-3-cyclohexene-1-carboxylate. Isochorismate + 2-Oxoglutarate <=> 2-Succinyl-5-enolpyruvyl-6-hydroxy-3-cyclohexene-1-carboxylate + CO2 (R08165, EC 2.2.1.9). Catalysed by 2-succinyl-5-enolpyruvyl-6-hydroxy-3-cyclohexene-1-carboxylate synthase: menD (M0R89_14930).
Step 3: 2-Succinyl-5-enolpyruvyl-6-hydroxy-3-cyclohexene-1-carboxylate => (1R,6R)-6-Hydroxy-2-succinylcyclohexa-2,4-diene-1-carboxylate. Reaction R08166. No gene is listed for this step.
Step 4: (1R,6R)-6-Hydroxy-2-succinylcyclohexa-2,4-diene-1-carboxylate => 2-Succinylbenzoate. 2-Succinylbenzoate + H2O <=> (1R,6R)-6-Hydroxy-2-succinylcyclohexa-2,4-diene-1-carboxylate (R04031, EC 4.2.1.113). Catalysed by o-succinylbenzoate synthase: menC (M0R89_14880).
Step 5: 2-Succinylbenzoate => 2-Succinylbenzoyl-CoA. ATP + 2-Succinylbenzoate + CoA <=> AMP + Diphosphate + 2-Succinylbenzoyl-CoA (R04030, EC 6.2.1.26). Catalysed by o-succinylbenzoate---CoA ligase: menE (M0R89_14875).
Step 6: 2-Succinylbenzoyl-CoA <=> 1,4-Dihydroxy-2-naphthoyl-CoA. 2-Succinylbenzoyl-CoA <=> 1,4-Dihydroxy-2-naphthoyl-CoA + H2O (R07263, EC 4.1.3.36). Catalysed by naphthoate synthase: M0R89_14905.
Step 7: 1,4-Dihydroxy-2-naphthoyl-CoA => 1,4-Dihydroxy-2-naphthoate. Reaction R07262. No gene is listed for this step.
Step 8: 1,4-Dihydroxy-2-naphthoate + all-trans-Polyprenyl diphosphate => Demethylmenaquinol. all-trans-Polyprenyl diphosphate + 1,4-Dihydroxy-2-naphthoate <=> Demethylmenaquinol + Diphosphate + CO2 (R10757, EC 2.5.1.74). Catalysed by 1,4-dihydroxy-2-naphthoate polyprenyltransferase: M0R89_14885.
Step 9: Demethylmenaquinol => Menaquinol. Reaction R09736. No gene is listed for this step.

## Compounds on the reference map, across all species
L-Tyrosine; 4-Hydroxybenzoate; p-Coumaroyl-CoA; Chorismate; Geranyl diphosphate; Geranylgeranyl diphosphate; Ubiquinol; trans-Cinnamate; Homogentisate; 4-Coumarate; Menaquinone; Isochorismate; 3-(4-Hydroxyphenyl)pyruvate; Phylloquinone; alpha-Tocopherol; gamma-Tocopherol; 2-Succinylbenzoate; 4-Hydroxybenzoyl-CoA; 2-Succinylbenzoyl-CoA; Phylloquinol; 1,4-Dihydroxy-2-naphthoate; (R)-3-(4-Hydroxyphenyl)lactate; 4-(beta-D-Glucosyloxy)benzoate; all-trans-Nonaprenyl diphosphate; Phytyl diphosphate; 2-Polyprenylphenol; (1R,6R)-6-Hydroxy-2-succinylcyclohexa-2,4-diene-1-carboxylate; Menaquinol; all-trans-Polyprenyl diphosphate; 4-Hydroxy-3-polyprenylbenzoate; Vitamin K1 epoxide; Spirodilactone; Geranylhydroquinone; 2-Phytyl-1,4-naphthoquinone; delta-Tocopherol; beta-Tocopherol; alpha-Tocotrienol; beta-Tocotrienol; gamma-Tocotrienol; delta-Tocotrienol; 1,4-Dihydroxy-2-naphthoyl-CoA; 2-Methyl-6-phytylquinol; 2,3-Dimethyl-5-phytylquinol; 2-Succinyl-5-enolpyruvyl-6-hydroxy-3-cyclohexene-1-carboxylate; Plastoquinol-9; Futalosine; Dehypoxanthine futalosine; Cyclic dehypoxanthine futalosine; 1,4-Dihydroxy-6-naphthoate; Shikonin; 2-Polyprenyl-6-hydroxyphenol; 2-Polyprenyl-6-methoxyphenol; 3,4-Dihydroxy-5-polyprenylbenzoate; 3-Methoxy-4-hydroxy-5-polyprenylbenzoate; 2-Methyl-6-solanyl-1,4-benzoquinol; Geranyl-hydroxybenzoate; 3''-Hydroxy-geranylhydroquinone; Deoxyshikonin; Dihydroechinofuran; Dihydroshikonofuran; Demethylmenaquinol; 2-Methoxy-6-all-trans-polyprenyl-1,4-benzoquinol; 5-Methoxy-2-methyl-3-(all-trans-polyprenyl)benzene-1,4-diol; 2,3-Epoxymenaquinone; 6-Geranylgeranyl-2-methylbenzene-1,4-diol; 6-Geranylgeranyl-2,3-dimethylbenzene-1,4-diol; 3-[(1-Carboxyvinyl)oxy]benzoate; 6-Amino-6-deoxyfutalosine; Demethylphylloquinol; 3-Demethylubiquinol; 2-Carboxy-1,4-naphthoquinone

## Related pathways
  Oxidative phosphorylation; Phenylalanine, tyrosine and tryptophan biosynthesis; Terpenoid backbone biosynthesis
